Pathway: Base excision repair - Aneurinibacillus uraniidurans
KEGG pathway aud03410
Organism: Aneurinibacillus uraniidurans (Prokaryotes > Bacteria > Bacilli > Aneurinibacillus)
Projected from a reference pathway through KEGG orthologs, so not all of it need apply to this organism.
Only part of this genome's gene assignments is listed here.
Class: Genetic Information Processing > Replication and repair

Genes:
  ligA (PO771_16950): DNA ligase (NAD+) [K01972; EC 6.5.1.2]
  polA (PO771_15490): DNA polymerase I [K02335; EC 2.7.7.7]
  recJ (PO771_04130): single-stranded-DNA-specific exonuclease [K07462; EC 3.1.-.-]
  mutM (PO771_15485): formamidopyrimidine-DNA glycosylase [K10563; EC 3.2.2.23, 4.2.99.18]
  nth (PO771_08055): endonuclease III [K10773; EC 3.2.2.-, 4.2.99.18]
